Glycolysis in Epilithonimonas hominis

Class: Carbohydrate degradation. Proteins placed by automatic annotation (unreviewed entries).

Sub-pathway: D-glyceraldehyde 3-phosphate and glycerone phosphate from D-glucose
Step 2 of 4: glucose-6-phosphate isomerase (EC 5.3.1.9). Genes: pgi (SAMN05421793_11738, A0A1H6JR48)
  alpha-D-glucose 6-phosphate = beta-D-fructose 6-phosphate [RHEA:11816]
Step 3 of 4: 6-phosphofructokinase (EC 2.7.1.11). Genes: pfkA (SAMN05421793_1454, A0A1H6LQ89)
  beta-D-fructose 6-phosphate + ATP = beta-D-fructose 1,6-bisphosphate + ADP + H(+) [RHEA:16109]
Step 4 of 4: fructose-bisphosphate aldolase (EC 4.1.2.13). Genes: SAMN05421793_15513 (A0A1H6LXC9)
  beta-D-fructose 1,6-bisphosphate = D-glyceraldehyde 3-phosphate + dihydroxyacetone phosphate [RHEA:14729]

Sub-pathway: D-glyceraldehyde 3-phosphate from glycerone phosphate
Step 1 of 1: triose-phosphate isomerase (EC 5.3.1.1). Genes: tpiA (SAMN05421793_14619, A0A1H6LRV8)
  D-glyceraldehyde 3-phosphate = dihydroxyacetone phosphate [RHEA:18585]

Sub-pathway: pyruvate from D-glyceraldehyde 3-phosphate
Step 2 of 5: phosphoglycerate kinase (EC 2.7.2.3). Genes: pgk (SAMN05421793_1172, A0A1H6JX93)
  (2R)-3-phosphoglycerate + ATP = (2R)-3-phospho-glyceroyl phosphate + ADP [RHEA:14801]
Step 3 of 5: phosphoglycerate mutase (2,3-diphosphoglycerate-dependent) (EC 5.4.2.11); phosphoglycerate mutase (2,3-diphosphoglycerate-independent) (EC 5.4.2.12). Genes: gpmI (SAMN05421793_10733, A0A1H6IQK3)
  (2R)-2-phosphoglycerate = (2R)-3-phosphoglycerate [RHEA:15901]
Step 4 of 5: phosphopyruvate hydratase (EC 4.2.1.11). Genes: eno (SAMN05421793_11243, A0A1H6J439)
  (2R)-2-phosphoglycerate = phosphoenolpyruvate + H2O [RHEA:10164]
Step 5 of 5: pyruvate kinase (EC 2.7.1.40). Genes: SAMN05421793_11145 (A0A1H6J0H6)
  pyruvate + ATP = phosphoenolpyruvate + ADP + H(+) [RHEA:18157]
